One subsystem of Path2Models BMID000000141359, a genome-scale metabolic model of Drosophila persimilis: 6 reactions and 4 genes.
The model assigns no subsystems; reactions are grouped by the KEGG pathway of their KEGG reaction, so a group may be only a fragment of its pathway. Arrows are two-way because the pipeline did not curate directions.

1. ATP:adenylylsulfate 3'-phosphotransferase, EC 2.7.1.25
   H(+) + 3'-phosphoadenosine-5'-phosphosulfate + ADP <=> adenosine 5'-phosphosulfate + ATP  (intracellular)
   Genes: Papss [Dper_GL15741] or LOC6600201 [Dper_GL13412] or LOC6588642 [Dper_GL23516]

2. ATP:sulfate adenylyltransferase, EC 2.7.7.4
   H(+) + ATP + sulfate <=> diphosphate(3-) + adenosine 5'-phosphosulfate  (intracellular)
   Genes: Papss [Dper_GL15741]

3. 3'-Phospho-5'-adenylyl sulfate 3'-phosphohydrolase, EC 3.1.3.7
   H2O + 3'-phosphoadenosine-5'-phosphosulfate <=> adenosine 5'-phosphosulfate + phosphate  (intracellular)
   Genes: LOC6600201 [Dper_GL13412] or LOC6588642 [Dper_GL23516] or Papss [Dper_GL15741]

4. ADP:sulfate adenylyltransferase, EC 2.7.7.5
   H(+) + sulfate + ADP <=> adenosine 5'-phosphosulfate + phosphate  (intracellular)
   Genes: Papss [Dper_GL15741]

5. Adenylylsulfate sulfohydrolase, EC 3.6.2.1
   H2O + adenosine 5'-phosphosulfate <=> 2 H(+) + AMP + sulfate  (intracellular)
   Genes: Papss [Dper_GL15741]

6. Sulfite:oxygen oxidoreductase, EC 1.8.3.1
   H2O + dioxygen + HSO(3)(-) <=> H(+) + hydrogen peroxide + sulfate  (intracellular)
   Genes: shop [Dper_GL21319]

Subsystem: Sulfur metabolism